CDP-diacylglycerol biosynthesis in Corynebacterium tuscaniense

Class: Phospholipid metabolism. Proteins placed by automatic annotation (unreviewed entries).

Sub-pathway: CDP-diacylglycerol from sn-glycerol 3-phosphate
Step 3 of 3: phosphatidate cytidylyltransferase (EC 2.7.7.41). Genes: CJ203_07965 (A0A2N6T413)
  a 1,2-diacyl-sn-glycero-3-phosphate + CTP + H(+) = a CDP-1,2-diacyl-sn-glycerol + diphosphate [RHEA:16229]
